A KEGG organism pathway
Organism: Achromobacter spanius (Prokaryotes > Bacteria > Betaproteobacteria > Achromobacter)
Derived from the reference map by orthology, which does not show that the pathway is active here.

## Reaction sequence 1
1. 3-Phospho-D-glycerate => 3-Phosphonooxypyruvate. 3-Phospho-D-glycerate + NAD+ <=> 3-Phosphonooxypyruvate + NADH + H+ (R01513, EC 1.1.1.95). Catalysed by D-3-phosphoglycerate dehydrogenase / 2-oxoglutarate reductase: CVS48_03785, CVS48_11590, CVS48_17850.
2. 3-Phosphonooxypyruvate => O-Phospho-L-serine. O-Phospho-L-serine + 2-Oxoglutarate <=> 3-Phosphonooxypyruvate + L-Glutamate (R04173, EC 2.6.1.52). Catalysed by phosphoserine aminotransferase: CVS48_27525.
3. O-Phospho-L-serine => L-Serine. O-Phospho-L-serine + H2O <=> L-Serine + Orthophosphate (R00582, EC 3.1.3.3). Catalysed by phosphoserine phosphatase: serB (CVS48_19690), serB (CVS48_28625).

## Reaction sequence 2 (genes listed for only part of it)
1. Glycine => L-Serine. 5,10-Methylenetetrahydrofolate + Glycine + H2O <=> Tetrahydrofolate + L-Serine (R00945, EC 2.1.2.1). Catalysed by glycine hydroxymethyltransferase: glyA (CVS48_01175), glyA (CVS48_02970).
2. L-Serine => Hydroxypyruvate. L-Serine + Glyoxylate <=> Hydroxypyruvate + Glycine (R00588, EC 2.6.1.45). Catalysed by alanine-glyoxylate transaminase / serine-glyoxylate transaminase / serine-pyruvate transaminase: CVS48_20325.
3. Hydroxypyruvate => D-Glycerate. Reaction R01388. No gene is listed for this step.
4. D-Glycerate => 2-Phospho-D-glycerate. Reaction R08572. No gene is listed for this step.
5. 2-Phospho-D-glycerate <=> Phosphoenolpyruvate. 2-Phospho-D-glycerate <=> Phosphoenolpyruvate + H2O (R00658, EC 4.2.1.11). Catalysed by enolase 1/2/3: CVS48_27990.
6. Phosphoenolpyruvate => Oxaloacetate. Orthophosphate + Oxaloacetate <=> H2O + Phosphoenolpyruvate + CO2 (R00345, EC 4.1.1.31). Catalysed by phosphoenolpyruvate carboxylase: CVS48_09230.
7. Oxaloacetate => (S)-Malate. (S)-Malate + NAD+ <=> Oxaloacetate + NADH + H+ (R00342, EC 1.1.1.37). Catalysed by malate dehydrogenase: CVS48_27920.
8. (S)-Malate => L-Malyl-CoA. Reaction R01256. No gene is listed for this step.
9. L-Malyl-CoA => Glyoxylate. Reaction R00473. No gene is listed for this step.
10. Glyoxylate => Glycine. Reaction R00588 (CVS48_20325), as in step 2 of reaction sequence 2.

## Reaction sequence 3 (genes listed for only part of it)
1. Formaldehyde => Glycerone. Reaction R01440. No gene is listed for this step.
2. Glycerone => Glycerone phosphate. Reaction R01011. No gene is listed for this step.
3. Glycerone phosphate <=> D-Fructose 1,6-bisphosphate. D-Fructose 1,6-bisphosphate <=> Glycerone phosphate + D-Glyceraldehyde 3-phosphate (R01068, EC 4.1.2.13). Catalysed by fructose-bisphosphate aldolase, class II: CVS48_13400.
4. D-Fructose 1,6-bisphosphate => D-Fructose 6-phosphate. D-Fructose 1,6-bisphosphate + H2O <=> D-Fructose 6-phosphate + Orthophosphate (R00762, EC 3.1.3.11). Catalysed by fructose-1,6-bisphosphatase I: CVS48_26685.

## Further reactions
Acetate <=> Acetyl phosphate. ATP + Acetate <=> ADP + Acetyl phosphate (R00315, EC 2.7.2.1). Catalysed by acetate kinase: CVS48_13160.
Acetyl phosphate <=> Acetyl-CoA. Acetyl-CoA + Orthophosphate <=> CoA + Acetyl phosphate (R00230, EC 2.3.1.8). Catalysed by phosphate acetyltransferase: CVS48_13165.
Acetate <=> Acetyl-CoA. ATP + Acetate + CoA <=> AMP + Diphosphate + Acetyl-CoA (R00235, EC 6.2.1.1). Catalysed by acetyl-CoA synthetase: CVS48_10110, acs (CVS48_13690), CVS48_15660, acs (CVS48_28150).
(2R)-3-Sulfolactate => 3-Sulfopyruvate. (2R)-3-Sulfolactate + NAD+ <=> 3-Sulfopyruvate + NADH + H+ (R07136, EC 1.1.1.37). Catalysed by malate dehydrogenase: CVS48_27920.
L-Serine => 5,10-Methylenetetrahydromethanopterin. L-Serine + 5,6,7,8-Tetrahydromethanopterin <=> 5,10-Methylenetetrahydromethanopterin + Glycine + H2O (R09099, EC 2.1.2.1). Catalysed by glycine hydroxymethyltransferase: glyA.
2-Phospho-D-glycerate <=> 3-Phospho-D-glycerate (R01518, EC 5.4.2.11). Catalysed by 2,3-bisphosphoglycerate-dependent phosphoglycerate mutase: CVS48_08015; 2,3-bisphosphoglycerate-dependent phosphoglycerate mutase: CVS48_13805.
Formate => CO2. Formate + NAD+ <=> H+ + CO2 + NADH (R00519, EC 1.17.1.9). Catalysed by formate dehydrogenase major subunit: fdnG (CVS48_04325), CVS48_04330, CVS48_12820; formate dehydrogenase iron-sulfur subunit: fdxH (CVS48_04320), CVS48_12825; formate dehydrogenase subunit delta: CVS48_12810; formate dehydrogenase subunit gamma: CVS48_04315.
Pyruvate => Phosphoenolpyruvate. ATP + Pyruvate + H2O <=> AMP + Phosphoenolpyruvate + Orthophosphate (R00199, EC 2.7.9.2). Catalysed by pyruvate, water dikinase: CVS48_17215.
Methylamine => Formaldehyde. Methylamine + H2O + 2 Amicyanin <=> Formaldehyde + Ammonia + 2 Reduced amicyanin + 2 H+ (R00606, EC 1.4.9.1). Catalysed by methylamine dehydrogenase light chain: CVS48_14430; methylamine dehydrogenase heavy chain: CVS48_14415.
Formaldehyde => Formate. Formaldehyde + NAD+ + H2O <=> Formate + NADH + H+ (R00604, EC 1.2.1.46). Catalysed by glutathione-independent formaldehyde dehydrogenase: fdhA (CVS48_01125).
S-(Hydroxymethyl)glutathione => S-Formylglutathione. S-(Hydroxymethyl)glutathione + NAD+ <=> S-Formylglutathione + NADH + H+ (R06983, EC 1.1.1.284). Catalysed by S-(hydroxymethyl)glutathione dehydrogenase / alcohol dehydrogenase: CVS48_04490.
S-Formylglutathione => Formate. S-Formylglutathione + H2O <=> Formate + Glutathione (R00527, EC 3.1.2.12). Catalysed by S-formylglutathione hydrolase: fghA (CVS48_05005).

## Compounds on the reference map, across all species
CO2; Pyruvate; Acetyl-CoA; Acetate; Oxaloacetate; Glycine; Glyoxylate; Formate; L-Serine; Formaldehyde; Phosphoenolpyruvate; L-Tyrosine; D-Fructose 6-phosphate; Tetrahydrofolate; Glycerone phosphate; D-Glyceraldehyde 3-phosphate; Methanol; 5,10-Methylenetetrahydrofolate; (S)-Malate; Hydroxypyruvate; Glycerone; 3-Phospho-D-glycerate; D-Ribulose 5-phosphate; Methylamine; Acetyl phosphate; D-Xylulose 5-phosphate; CO; D-Glycerate; 2-Oxoadipate; D-Fructose 1,6-bisphosphate; Tyramine; Dimethylamine; Trimethylamine; Sulfoacetaldehyde; 2-Phospho-D-glycerate; Methanofuran; Coenzyme F420; Formylmethanofuran; O-Phospho-L-serine; S-Formylglutathione; N-Methyl-L-glutamate; Reduced coenzyme F420; Trimethylamine N-oxide; 5,6,7,8-Tetrahydromethanopterin; 5-Formyl-5,6,7,8-tetrahydromethanopterin; Methane; 3-Phosphonooxypyruvate; Coenzyme M; 2-(Methylthio)ethanesulfonate; 5,10-Methenyltetrahydromethanopterin; L-Malyl-CoA; 5,10-Methylenetetrahydromethanopterin; 5-Methyl-5,6,7,8-tetrahydromethanopterin; Coenzyme B; 5-Amino-6-(1-D-ribitylamino)uracil; Coenzyme M 7-mercaptoheptanoylthreonine-phosphate heterodisulfide; 3-Sulfopyruvate; D-arabino-Hex-3-ulose 6-phosphate; (2R)-O-Phospho-3-sulfolactate; (2R)-3-Sulfolactate; S-(Hydroxymethyl)glutathione; (R)-(Homo)2-citrate; 2-Oxopimelate; 2-Oxosuberate; 7-Oxoheptanoic acid; 7-Mercaptoheptanoic acid; 7-Mercaptoheptanoylthreonine; (-)-threo-Iso(homo)2-citrate; (R)-(Homo)3-citrate; (-)-threo-Iso(homo)3-citrate; 5-Methyl-H4SPT; Tetrahydrosarcinapterin; Coenzyme F420-3; Coenzyme F420-1; Coenzyme F420-0; 7,8-Didemethyl-8-hydroxy-5-deazariboflavin; (2S)-Lactyl-2-diphospho-5'-guanosine; (2S)-2-Phospholactate; cis-(Homo)2-aconitate; cis-(Homo)3-aconitate; gamma-Glutamyltyramine; (5-Formylfuran-3-yl)methyl phosphate; [5-(Aminomethyl)furan-3-yl]methyl phosphate; [5-(Aminomethyl)furan-3-yl]methyl diphosphate; (4-{4-[2-(gamma-L-Glutamylamino)ethyl]phenoxymethyl}furan-2-yl)methanamine; 5-Amino-5-(4-hydroxybenzyl)-6-(D-ribitylimino)-5,6-dihydrouracil; Dehydro coenzyme F420-0; Enolpyruvoyl-2-diphospho-5'-guanosine

This pathway is Methane metabolism - Achromobacter spanius.
KEGG pathway asw00680
Class: Metabolism > Energy metabolism

Methane is metabolized principally by methanotrophs and methanogens in the global carbon cycle. Methanotrophs consume methane as the only source of carbon, while methanogens produce methane as a metabolic byproduct. Methylotrophs, which are microorganisms that can obtain energy for growth by oxidizing one-carbon compounds, such as methanol and methane, are situated between methanotrophs and methanogens. Methanogens can obtain energy for growth by converting a limited number of substrates to methane under anaerobic conditions. Three types of methanogenic pathways are known: CO2 to methane, methanol to methane, and acetate to methane. Methanogens use 2-mercaptoethanesulfonate (CoM; coenzyme M) as the terminal methyl carrier in methanogenesis and have four enzymes for CoM biosynthesis. Coenzyme B-Coenzyme M heterodisulfide reductase (Hdr), requiring for the final reaction steps of methanogenic pathway, is divided into two types: cytoplasmic HdrABC in most methanogens and membrane-bound HdrED in Methanosarcina species. In methanotrophs and methyltrophs methane is oxidized to form formaldehyde, which is at the diverging point for further oxidation to CO2 for energy source and assimilation for biosynthesis. There are three pathways that convert formaldehyde to C2 or C3 compounds: serine pathway, ribulose monophosphate pathway, and xylulose monophosphate pathway. The first two pathways are found in prokaryotes and the third is found in yeast. As a special case of methylotrophs, various amines can be used as carbon sources in trimethylamine metabolism.

## Modules complete in this genome
Serine biosynthesis, glycerate-3P => serine (M00020)

## Related pathways
Glycolysis / Gluconeogenesis; Pentose phosphate pathway; Glycine, serine and threonine metabolism; Lysine biosynthesis; Glyoxylate and dicarboxylate metabolism; Other carbon fixation pathways; Riboflavin metabolism; Folate biosynthesis; Nitrogen metabolism; Sulfur metabolism
